MapMan bin: Vesicle trafficking
Species: Allium sativum
Database: MapMan bin assignment (PLAZA 5.0)
Identifier: 22
Child terms with annotated genes: Vesicle trafficking > ER export trafficking (72); Vesicle trafficking > Golgi-ER retrograde trafficking (63); Vesicle trafficking > post-Golgi trafficking (467); Vesicle trafficking > endocytic trafficking (84); Vesicle trafficking > exocytic trafficking (65)

Vesicle trafficking > ER export trafficking (72):
Asa7G05503, Asa5G03109, Asa5G00370, Asa0G00366, Asa6G03678, Asa4G00230, Asa3G05041, Asa3G03766, Asa2G03990, Asa7G01321, Asa7G06805, Asa4G06472, Asa7G00324, Asa1G01485, Asa7G05558, Asa0G02234, Asa2G06145, Asa6G00409, Asa5G05489, Asa2G01680, Asa0G02691, Asa7G05870, Asa0G02163, Asa5G03583, Asa4G01170,
Asa5G03312, Asa5G03706, Asa0G00676, Asa4G02555, Asa5G00369, Asa5G05029, Asa5G03300, Asa5G05719, Asa4G03838, Asa0G03712, Asa2G00043, Asa6G03458, Asa7G00138, Asa4G05923, Asa4G00408, Asa4G02308, Asa7G03143, Asa7G06803, Asa6G02927, Asa0G00365, Asa8G04135, Asa6G03677, Asa2G05389, Asa2G01090, Asa7G00137,
Asa3G01256, Asa5G05041, Asa4G06329, Asa5G02235, Asa2G07044, Asa1G04019, Asa5G05180, Asa3G01084, Asa7G06030, Asa6G06771, Asa4G06330, Asa3G03779, Asa4G01878, Asa2G06620, Asa7G05123, Asa2G01276, Asa4G06164, Asa7G02724, Asa8G01726, Asa7G07526, Asa5G01519, Asa2G07030

Vesicle trafficking > Golgi-ER retrograde trafficking (63):
Asa0G00797 Asa0G01085 Asa0G01382 Asa0G03056 Asa0G03675 Asa0G04729 Asa0G05150 Asa0G05339 Asa0G05620 Asa1G01066 Asa1G01067 Asa1G03438 Asa1G03439 Asa2G01737 Asa2G04138 Asa2G05426 Asa2G05911 Asa2G06342 Asa2G06705 Asa3G00173 Asa3G00179 Asa3G01976 Asa3G04849 Asa4G00360 Asa4G00661
Asa4G00833 Asa4G03176 Asa4G03576 Asa4G03788 Asa4G04364 Asa4G05176 Asa4G05705 Asa4G06390 Asa5G01715 Asa5G03423 Asa5G05204 Asa5G05547 Asa6G01016 Asa6G01024 Asa6G01395 Asa6G03168 Asa6G03647 Asa6G05839 Asa6G06980 Asa7G00829 Asa7G01813 Asa7G02653 Asa7G02837 Asa7G04285 Asa7G05069
Asa7G05463 Asa7G05696 Asa7G05849 Asa7G06579 Asa8G00366 Asa8G00367 Asa8G01982 Asa8G02021 Asa8G02444 Asa8G03044 Asa8G03222 Asa8G03780 Asa8G03958

Vesicle trafficking > post-Golgi trafficking (467):
Asa0G00023, Asa0G00169, Asa0G00807, Asa0G00847, Asa0G01292, Asa0G01517, Asa0G01595, Asa0G02215, Asa0G02924, Asa0G02949, Asa0G02950, Asa0G02971, Asa0G03027, Asa0G03043, Asa0G03080, Asa0G03173, Asa0G03176, Asa0G03248, Asa0G03249, Asa0G03303, Asa0G03428, Asa0G03478, Asa0G04197, Asa0G04386, Asa0G04460,
Asa0G04499, Asa0G04821, Asa0G05011, Asa0G05083, Asa0G05221, Asa0G05238, Asa0G05319, Asa0G05357, Asa0G05419, Asa0G05493, Asa0G05679, Asa0G05690, Asa0G05691, Asa0G05692, Asa0G05693, Asa0G05729, Asa0G05855, Asa0G05863, Asa1G00022, Asa1G00065, Asa1G00175, Asa1G00487, Asa1G00544, Asa1G00554, Asa1G00819,
Asa1G00835, Asa1G01516, Asa1G01548, Asa1G01552, Asa1G01733, Asa1G01950, Asa1G01964, Asa1G02275, Asa1G02300, Asa1G02347, Asa1G02349, Asa1G02432, Asa1G02560, Asa1G02662, Asa1G02779, Asa1G02827, Asa1G02856, Asa1G02899, Asa1G02900, Asa1G03790, Asa1G03801, Asa1G03961, Asa1G04003, Asa1G04111, Asa1G04140,
Asa1G04179, Asa1G04717, Asa1G04849, Asa2G00015, Asa2G00419, Asa2G00439, Asa2G00838, Asa2G00858, Asa2G00964, Asa2G01046, Asa2G01446, Asa2G01501, Asa2G01639, Asa2G01640, Asa2G01791, Asa2G01883, Asa2G01898, Asa2G01913, Asa2G02000, Asa2G02316, Asa2G02320, Asa2G02341, Asa2G02455, Asa2G02461, Asa2G02504,
Asa2G02560, Asa2G02561, Asa2G02653, Asa2G02671, Asa2G02764, Asa2G02890, Asa2G02956, Asa2G02960, Asa2G02961, Asa2G02962, Asa2G03067, Asa2G03110, Asa2G03380, Asa2G03448, Asa2G03453, Asa2G03544, Asa2G03659, Asa2G03727, Asa2G03746, Asa2G03825, Asa2G03907, Asa2G03911, Asa2G04069, Asa2G04116, Asa2G04469,
Asa2G04585, Asa2G04683, Asa2G05044, Asa2G05055, Asa2G05172, Asa2G05173, Asa2G05567, Asa2G05568, Asa2G05706, Asa2G05914, Asa2G06040, Asa2G06092, Asa2G06154, Asa2G06219, Asa2G06340, Asa2G06470, Asa2G06834, Asa2G06848, Asa2G07175, Asa2G07176, Asa3G00186, Asa3G00208, Asa3G00221, Asa3G00222, Asa3G00331,
Asa3G00415, Asa3G00491, Asa3G00533, Asa3G00790, Asa3G01096, Asa3G01231, Asa3G01269, Asa3G01271, Asa3G01274, Asa3G01536, Asa3G01674, Asa3G01868, Asa3G02000, Asa3G02058, Asa3G02086, Asa3G02189, Asa3G02911, Asa3G02912, Asa3G02948, Asa3G02953, Asa3G03463, Asa3G03468, Asa3G03576, Asa3G03624, Asa3G03763,
Asa3G03862, Asa3G03891, Asa3G03971, Asa3G04048, Asa3G04158, Asa3G04169, Asa3G04524, Asa3G04637, Asa3G04691, Asa4G00267, Asa4G00438, Asa4G00662, Asa4G00886, Asa4G00906, Asa4G00955, Asa4G00957, Asa4G01230, Asa4G01271, Asa4G01332, Asa4G01401, Asa4G01443, Asa4G01496, Asa4G01573, Asa4G01772, Asa4G01956,
Asa4G02064, Asa4G02221, Asa4G02533, Asa4G02642, Asa4G03074, Asa4G03265, Asa4G03459, Asa4G03551, Asa4G03625, Asa4G03626, Asa4G03656, Asa4G04254, Asa4G04623, Asa4G04831, Asa4G05125, Asa4G05184, Asa4G05185, Asa4G05215, Asa4G05217, Asa4G05311, Asa4G05360, Asa4G05485, Asa4G05547, Asa4G05574, Asa4G05694,
Asa4G05695, Asa4G05696, Asa4G05799, Asa4G05963, Asa4G06018, Asa4G06020, Asa4G06136, Asa4G06250, Asa4G06429, Asa4G06563, Asa4G06607, Asa5G00326, Asa5G00328, Asa5G00332, Asa5G00566, Asa5G00585, Asa5G00935, Asa5G01180, Asa5G01285, Asa5G01286, Asa5G01512, Asa5G01556, Asa5G01571, Asa5G02104, Asa5G02160,
Asa5G02220, Asa5G02226, Asa5G02280, Asa5G02398, Asa5G02713, Asa5G02714, Asa5G02758, Asa5G02788, Asa5G02789, Asa5G02945, Asa5G02957, Asa5G02965, Asa5G02966, Asa5G03061, Asa5G03112, Asa5G03889, Asa5G03890, Asa5G04145, Asa5G04197, Asa5G04470, Asa5G04656, Asa5G04813, Asa5G04888, Asa5G05255, Asa5G05281,
Asa5G05356, Asa5G05512, Asa5G05535, Asa5G05536, Asa5G05658, Asa5G05668, Asa5G05697, Asa5G05898, Asa6G00201, Asa6G00205, Asa6G00231, Asa6G00748, Asa6G00754, Asa6G00943, Asa6G00953, Asa6G01410, Asa6G01521, Asa6G01962, Asa6G02452, Asa6G02748, Asa6G02749, Asa6G02771, Asa6G02802, Asa6G02928, Asa6G02931,
Asa6G03019, Asa6G03026, Asa6G03061, Asa6G03087, Asa6G03090, Asa6G03137, Asa6G03144, Asa6G03301, Asa6G03361, Asa6G03572, Asa6G03643, Asa6G03674, Asa6G03761, Asa6G03789, Asa6G03998, Asa6G04286, Asa6G04481, Asa6G04512, Asa6G04571, Asa6G04792, Asa6G04852, Asa6G04951, Asa6G05118, Asa6G05327, Asa6G05477,
Asa6G05497, Asa6G05613, Asa6G05650, Asa6G05791, Asa6G05873, Asa6G05904, Asa6G05992, Asa6G06179, Asa6G06215, Asa6G06297, Asa6G06360, Asa6G06363, Asa6G06488, Asa6G06661, Asa6G06662, Asa6G06671, Asa6G06766, Asa6G06845, Asa6G06846, Asa7G00060, Asa7G00213, Asa7G00264, Asa7G00597, Asa7G00776, Asa7G00832,
Asa7G00949, Asa7G00968, Asa7G01040, Asa7G01055, Asa7G01305, Asa7G01316, Asa7G01356, Asa7G01517, Asa7G01758, Asa7G01802, Asa7G02046, Asa7G02107, Asa7G02232, Asa7G02236, Asa7G02376, Asa7G02423, Asa7G02424, Asa7G02530, Asa7G02638, Asa7G02639, Asa7G02645, Asa7G03441, Asa7G03497, Asa7G03743, Asa7G03807,
Asa7G04081, Asa7G04136, Asa7G04388, Asa7G04389, Asa7G04409, Asa7G04410, Asa7G04457, Asa7G04504, Asa7G04505, Asa7G04516, Asa7G04619, Asa7G04856, Asa7G04857, Asa7G04976, Asa7G05247, Asa7G05270, Asa7G05376, Asa7G05451, Asa7G05652, Asa7G05703, Asa7G06179, Asa7G06264, Asa7G06267, Asa7G06302, Asa7G06344,
Asa7G06388, Asa7G06405, Asa7G06426, Asa7G06466, Asa7G06468, Asa7G06529, Asa7G06543, Asa7G06552, Asa7G06705, Asa7G06706, Asa7G06750, Asa7G06872, Asa7G06890, Asa7G06986, Asa7G06987, Asa7G07004, Asa7G07014, Asa7G07173, Asa7G07612, Asa7G07630, Asa8G00222, Asa8G00254, Asa8G00445, Asa8G00852, Asa8G00950,
Asa8G01004, Asa8G01021, Asa8G01062, Asa8G01100, Asa8G01257, Asa8G01602, Asa8G01643, Asa8G01780, Asa8G01967, Asa8G02345, Asa8G02702, Asa8G02832, Asa8G02836, Asa8G02864, Asa8G02942, Asa8G02955, Asa8G03033, Asa8G03067, Asa8G03194, Asa8G03230, Asa8G03342, Asa8G03509, Asa8G03516, Asa8G03703, Asa8G03708,
Asa8G03853, Asa8G03939, Asa8G04045, Asa8G04326, Asa8G04327, Asa8G04439, Asa8G04543, Asa8G04732, Asa8G04771, Asa8G04954, Asa8G05131, Asa8G05273, Asa8G05479, Asa8G05877, Asa8G05878, Asa8G05879, Asa8G06280

Vesicle trafficking > endocytic trafficking (84):
- Asa0G00413
- Asa0G01118
- Asa0G02369
- Asa0G02704
- Asa0G03992
- Asa0G05050
- Asa0G05051
- Asa1G00466
- Asa1G00663
- Asa1G00998
- Asa1G01099
- Asa1G01100
- Asa1G01925
- Asa1G01935
- Asa2G00359
- Asa2G00433
- Asa2G02026
- Asa2G02037
- Asa2G02038
- Asa2G03103
- Asa2G03149
- Asa2G03488
- Asa2G05612
- Asa2G05697
- Asa2G06331
- Asa2G06606
- Asa2G06669
- Asa3G00447
- Asa3G00448
- Asa3G01486
- Asa3G01820
- Asa3G02040
- Asa3G02041
- Asa3G02207
- Asa3G02765
- Asa3G03648
- Asa3G04170
- Asa3G04287
- Asa3G05048
- Asa3G05049
- Asa4G00843
- Asa4G01255
- Asa4G02379
- Asa4G02454
- Asa4G03795
- Asa4G05093
- Asa4G05943
- Asa4G06130
- Asa4G06613
- Asa4G06614
- Asa5G00140
- Asa5G00595
- Asa5G00846
- Asa5G01017
- Asa5G01073
- Asa5G01589
- Asa5G02748
- Asa5G05249
- Asa5G05763
- Asa5G05884
- Asa5G05906
- Asa6G01011
- Asa6G01700
- Asa6G02827
- Asa6G03821
- Asa6G03946
- Asa6G03991
- Asa6G05071
- Asa6G05347
- Asa6G05653
- Asa6G06383
- Asa6G06473
- Asa6G06764
- Asa7G00152
- Asa7G00388
- Asa7G03175
- Asa7G03176
- Asa7G03302
- Asa7G03512
- Asa7G04232
- Asa7G04486
- Asa7G06852
- Asa8G04428
- Asa8G05550

Vesicle trafficking > exocytic trafficking (65):
Asa0G00142 Asa0G01090 Asa0G01184 Asa0G02852 Asa0G04276 Asa0G04862 Asa0G05899 Asa0G05900 Asa1G00755 Asa1G01645 Asa1G03754 Asa2G00431 Asa2G02273 Asa2G02593 Asa2G03118 Asa2G03122 Asa2G05297 Asa3G01386 Asa3G03435 Asa3G03493 Asa3G03728 Asa4G00098 Asa4G00099 Asa4G00100 Asa4G00101
Asa4G00129 Asa4G02620 Asa4G03170 Asa4G05101 Asa4G05666 Asa4G05733 Asa4G05777 Asa4G06047 Asa4G06558 Asa5G00146 Asa5G01597 Asa5G03799 Asa5G05304 Asa5G05305 Asa5G05411 Asa5G05765 Asa5G06054 Asa6G00102 Asa6G00179 Asa6G02703 Asa6G03279 Asa6G05575 Asa7G00308 Asa7G00396 Asa7G00841
Asa7G01678 Asa7G01860 Asa7G02502 Asa7G03831 Asa7G05031 Asa8G00024 Asa8G00260 Asa8G00265 Asa8G00267 Asa8G00954 Asa8G01615 Asa8G02545 Asa8G04199 Asa8G05259 Asa8G05261
